Organism: Ceratophyllum demersum
Source: MapMan bin assignment (PLAZA 5.0)

Bifunctional dehydrogenase and glyoxylate reductase (2):
CDE02G0482, CDE09G1031

MapMan bin: Amino acid metabolism > degradation > gamma-aminobutyrate (GABA) > gamma-hydroxybutyrate formation
Identifier: 4.2.2.3
Parent bin: Amino acid metabolism > degradation > gamma-aminobutyrate (GABA)
Child terms with annotated genes: Amino acid metabolism > degradation > gamma-aminobutyrate (GABA) > gamma-hydroxybutyrate formation > bifunctional gamma-hydroxybutyrate dehydrogenase and glyoxylate reductase (2)
